Path2Models BMID000000142080: Nitrogen metabolism
Organism: Borrelia crocidurae (strain Achema)
2 reactions and 1 gene.
The model assigns no subsystems; reactions are grouped by the KEGG pathway of their KEGG reaction, so a group may be only a fragment of its pathway. Arrows are two-way because the pipeline did not curate directions.

- ATP + carbamate <=> carbamoyl phosphate(2-) + ADP in the intracellular. ATP:carbamate phosphotransferase (EC 2.7.2.2, 6.3.4.16), encoded by Q7M_864.
- 3 H(+) + carbamoyl phosphate(2-) + 2 ADP + phosphate <=> CO(2) + NH4(+) + H2O + 2 ATP in the intracellular. Carbon-dioxide:ammonia ligase (ADP-forming,carbamate-phosphorylating) (EC 6.3.4.16), encoded by Q7M_864.